A KEGG organism pathway
Organism: Streptomyces parvulus (Prokaryotes > Bacteria > Actinomycetota > Streptomyces)
Genes are placed on KEGG's reference pathway by orthology. The organism may not use every step.

Reaction sequence 1:
(1) 3-Phospho-D-glycerate => 3-Phosphonooxypyruvate. 3-Phospho-D-glycerate + NAD+ <=> 3-Phosphonooxypyruvate + NADH + H+ (R01513, EC 1.1.1.95). Catalysed by D-3-phosphoglycerate dehydrogenase / 2-oxoglutarate reductase: Spa2297_23340.
(2) 3-Phosphonooxypyruvate => O-Phospho-L-serine. O-Phospho-L-serine + 2-Oxoglutarate <=> 3-Phosphonooxypyruvate + L-Glutamate (R04173, EC 2.6.1.52). Catalysed by phosphoserine aminotransferase: Spa2297_14555.
(3) O-Phospho-L-serine => L-Serine. O-Phospho-L-serine + H2O <=> L-Serine + Orthophosphate (R00582, EC 3.1.3.3). Catalysed by phosphoserine phosphatase: Spa2297_07185.

Reaction sequence 2:
(1) 5-Amino-6-(1-D-ribitylamino)uracil => 5-Amino-5-(4-hydroxybenzyl)-6-(D-ribitylimino)-5,6-dihydrouracil. 5-Amino-6-(1-D-ribitylamino)uracil + L-Tyrosine + S-Adenosyl-L-methionine <=> 5-Amino-5-(4-hydroxybenzyl)-6-(D-ribitylimino)-5,6-dihydrouracil + Iminoglycine + L-Methionine + 5'-Deoxyadenosine (R12161, EC 2.5.1.147). Catalysed by FO synthase: fbiC (Spa2297_14305).
(2) 5-Amino-5-(4-hydroxybenzyl)-6-(D-ribitylimino)-5,6-dihydrouracil => 7,8-Didemethyl-8-hydroxy-5-deazariboflavin. 5-Amino-5-(4-hydroxybenzyl)-6-(D-ribitylimino)-5,6-dihydrouracil + S-Adenosyl-L-methionine <=> 7,8-Didemethyl-8-hydroxy-5-deazariboflavin + Ammonia + L-Methionine + 5'-Deoxyadenosine (R12162, EC 4.3.1.32). Catalysed by FO synthase: fbiC.
(3) New starting compound: (2S)-2-Phospholactate => (2S)-Lactyl-2-diphospho-5'-guanosine. (2S)-2-Phospholactate + GTP <=> (2S)-Lactyl-2-diphospho-5'-guanosine + Diphosphate (R09397, EC 2.7.7.68). Catalysed by 2-phospho-L-lactate/phosphoenolpyruvate guanylyltransferase: Spa2297_23565.
(4) (2S)-Lactyl-2-diphospho-5'-guanosine + 7,8-Didemethyl-8-hydroxy-5-deazariboflavin => Coenzyme F420-0. 7,8-Didemethyl-8-hydroxy-5-deazariboflavin + (2S)-Lactyl-2-diphospho-5'-guanosine <=> Coenzyme F420-0 + GMP (R09398, EC 2.7.8.28). Catalysed by LPPG:FO 2-phospho-L-lactate transferase: Spa2297_13145.
(5) Coenzyme F420-0 => Coenzyme F420-1. Coenzyme F420-0 + GTP + L-Glutamate <=> Coenzyme F420-1 + GDP + Orthophosphate (R09399, EC 6.3.2.31). Catalysed by dehydro coenzyme F420 reductase / coenzyme F420-0:L-glutamate ligase / coenzyme F420-1:gamma-L-glutamate ligase: Spa2297_13150.
(6) Coenzyme F420-1 => Coenzyme F420. Coenzyme F420-1 + GTP + L-Glutamate <=> Coenzyme F420 + GDP + Orthophosphate (R09400, EC 6.3.2.34). Catalysed by dehydro coenzyme F420 reductase / coenzyme F420-0:L-glutamate ligase / coenzyme F420-1:gamma-L-glutamate ligase: Spa2297_13150.

Reaction sequence 3 (genes listed for only part of it):
(1) D-Ribulose 5-phosphate + Formaldehyde => D-arabino-Hex-3-ulose 6-phosphate. Reaction R05338. No gene is listed for this step.
(2) D-arabino-Hex-3-ulose 6-phosphate => D-Fructose 6-phosphate. Reaction R05339. No gene is listed for this step.
(3) D-Fructose 6-phosphate => D-Fructose 1,6-bisphosphate. ATP + D-Fructose 6-phosphate <=> ADP + D-Fructose 1,6-bisphosphate (R00756, EC 2.7.1.11). Catalysed by ATP-dependent phosphofructokinase / diphosphate-dependent phosphofructokinase: Spa2297_04390, Spa2297_08705, Spa2297_22935.
(4) D-Fructose 1,6-bisphosphate <=> D-Glyceraldehyde 3-phosphate. D-Fructose 1,6-bisphosphate <=> Glycerone phosphate + D-Glyceraldehyde 3-phosphate (R01068, EC 4.1.2.13). Catalysed by fructose-bisphosphate aldolase, class II: Spa2297_03485, Spa2297_17575.

Further reactions:
Glycine => L-Serine. 5,10-Methylenetetrahydrofolate + Glycine + H2O <=> Tetrahydrofolate + L-Serine (R00945, EC 2.1.2.1). Catalysed by glycine hydroxymethyltransferase: Spa2297_20420, Spa2297_22650, Spa2297_23120.
2-Phospho-D-glycerate <=> Phosphoenolpyruvate. 2-Phospho-D-glycerate <=> Phosphoenolpyruvate + H2O (R00658, EC 4.2.1.11). Catalysed by enolase 1/2/3: Spa2297_13445, Spa2297_31815.
Phosphoenolpyruvate => Oxaloacetate. Orthophosphate + Oxaloacetate <=> H2O + Phosphoenolpyruvate + CO2 (R00345, EC 4.1.1.31). Catalysed by phosphoenolpyruvate carboxylase: Spa2297_13575.
Oxaloacetate => (S)-Malate. (S)-Malate + NAD+ <=> Oxaloacetate + NADH + H+ (R00342, EC 1.1.1.37). Catalysed by malate dehydrogenase: Spa2297_20360.
Acetate <=> Acetyl phosphate. ATP + Acetate <=> ADP + Acetyl phosphate (R00315, EC 2.7.2.1). Catalysed by acetate kinase: Spa2297_22925.
Acetyl phosphate <=> Acetyl-CoA. Acetyl-CoA + Orthophosphate <=> CoA + Acetyl phosphate (R00230, EC 2.3.1.8). Catalysed by phosphate acetyltransferase: Spa2297_22930.
Acetate <=> Acetyl-CoA. ATP + Acetate + CoA <=> AMP + Diphosphate + Acetyl-CoA (R00235, EC 6.2.1.1). Catalysed by acetyl-CoA synthetase: Spa2297_17900, Spa2297_26260.
D-Glyceraldehyde 3-phosphate => (5-Formylfuran-3-yl)methyl phosphate. (5-Formylfuran-3-yl)methyl phosphate + Orthophosphate + 2 H2O <=> 2 D-Glyceraldehyde 3-phosphate (R10935, EC 4.2.3.153). Catalysed by (5-formylfuran-3-yl)methyl phosphate synthase: Spa2297_31870.
(2R)-O-Phospho-3-sulfolactate => (2R)-3-Sulfolactate. (2R)-O-Phospho-3-sulfolactate + H2O <=> (2R)-3-Sulfolactate + Orthophosphate (R05789, EC 3.1.3.71). Catalysed by 2-phosphosulfolactate phosphatase: Spa2297_00245.
(2R)-3-Sulfolactate => 3-Sulfopyruvate. (2R)-3-Sulfolactate + NAD+ <=> 3-Sulfopyruvate + NADH + H+ (R07136, EC 1.1.1.37). Catalysed by malate dehydrogenase: Spa2297_20360.
D-Fructose 1,6-bisphosphate => D-Fructose 6-phosphate. D-Fructose 1,6-bisphosphate + H2O <=> D-Fructose 6-phosphate + Orthophosphate (R00762, EC 3.1.3.11). Catalysed by fructose-1,6-bisphosphatase II: Spa2297_21370.
L-Serine => 5,10-Methylenetetrahydromethanopterin. L-Serine + 5,6,7,8-Tetrahydromethanopterin <=> 5,10-Methylenetetrahydromethanopterin + Glycine + H2O (R09099, EC 2.1.2.1). Catalysed by glycine hydroxymethyltransferase: Spa2297_20420, Spa2297_22650, Spa2297_23120.
2-Phospho-D-glycerate <=> 3-Phospho-D-glycerate (R01518, EC 5.4.2.11). Catalysed by 2,3-bisphosphoglycerate-dependent phosphoglycerate mutase: Spa2297_15145.
Phosphoenolpyruvate => Enolpyruvoyl-2-diphospho-5'-guanosine. Phosphoenolpyruvate + GTP <=> Enolpyruvoyl-2-diphospho-5'-guanosine + Diphosphate (R12646, EC 2.7.7.105). Catalysed by 2-phospho-L-lactate/phosphoenolpyruvate guanylyltransferase: Spa2297_23565.
Enolpyruvoyl-2-diphospho-5'-guanosine + 7,8-Didemethyl-8-hydroxy-5-deazariboflavin => Dehydro coenzyme F420-0. Enolpyruvoyl-2-diphospho-5'-guanosine + 7,8-Didemethyl-8-hydroxy-5-deazariboflavin <=> GMP + Dehydro coenzyme F420-0 (R12648, EC 2.7.8.28). Catalysed by LPPG:FO 2-phospho-L-lactate transferase: Spa2297_13145.
Dehydro coenzyme F420-0 => Coenzyme F420-0. Coenzyme F420-0 + FMN <=> Dehydro coenzyme F420-0 + Reduced FMN (R12720, EC 1.3.8.17). Catalysed by dehydro coenzyme F420 reductase / coenzyme F420-0:L-glutamate ligase / coenzyme F420-1:gamma-L-glutamate ligase: Spa2297_13150.
Formaldehyde => Formate. Formaldehyde + NAD+ + H2O <=> Formate + NADH + H+ (R00604, EC 1.2.1.46). Catalysed by glutathione-independent formaldehyde dehydrogenase: Spa2297_14070.
S-(Hydroxymethyl)glutathione => S-Formylglutathione. S-(Hydroxymethyl)glutathione + NAD+ <=> S-Formylglutathione + NADH + H+ (R06983, EC 1.1.1.284). Catalysed by S-(hydroxymethyl)glutathione dehydrogenase / alcohol dehydrogenase: Spa2297_06690.

Name of this pathway: Methane metabolism - Streptomyces parvulus
KEGG pathway spav00680
Class: Metabolism > Energy metabolism

Methane is metabolized principally by methanotrophs and methanogens in the global carbon cycle. Methanotrophs consume methane as the only source of carbon, while methanogens produce methane as a metabolic byproduct. Methylotrophs, which are microorganisms that can obtain energy for growth by oxidizing one-carbon compounds, such as methanol and methane, are situated between methanotrophs and methanogens. Methanogens can obtain energy for growth by converting a limited number of substrates to methane under anaerobic conditions. Three types of methanogenic pathways are known: CO2 to methane, methanol to methane, and acetate to methane. Methanogens use 2-mercaptoethanesulfonate (CoM; coenzyme M) as the terminal methyl carrier in methanogenesis and have four enzymes for CoM biosynthesis. Coenzyme B-Coenzyme M heterodisulfide reductase (Hdr), requiring for the final reaction steps of methanogenic pathway, is divided into two types: cytoplasmic HdrABC in most methanogens and membrane-bound HdrED in Methanosarcina species. In methanotrophs and methyltrophs methane is oxidized to form formaldehyde, which is at the diverging point for further oxidation to CO2 for energy source and assimilation for biosynthesis. There are three pathways that convert formaldehyde to C2 or C3 compounds: serine pathway, ribulose monophosphate pathway, and xylulose monophosphate pathway. The first two pathways are found in prokaryotes and the third is found in yeast. As a special case of methylotrophs, various amines can be used as carbon sources in trimethylamine metabolism.

Modules complete in this genome:
Serine biosynthesis, glycerate-3P => serine (M00020)
